(S)-allantoin degradation in Gordonia otitidis NBRC 100426

Class: Nitrogen metabolism. Proteins placed by automatic annotation (unreviewed entries).

Sub-pathway: (S)-ureidoglycolate from allantoate (aminidohydrolase route)
Step 1 of 1: allantoicase (EC 3.5.3.4). Genes: alc (GOOTI_012_00420, H5TGH5)
  allantoate + H2O = (S)-ureidoglycolate + urea [RHEA:11016]
